Ethanolamine degradation in Vreelandella nanhaiensis

Class: Amine and polyamine degradation. Proteins placed by automatic annotation (unreviewed entries).

Member: ethanolamine ammonia-lyase (EC 4.3.1.7). Genes: eutB (ELY38_02915, A0A3S0WPG5), eutC (ELY38_02910, A0A433KY45)
  ethanolamine = acetaldehyde + NH4(+) [RHEA:15313]
